EIF5A hypusination in Aspergillus chevalieri

Class: Protein modification. Proteins placed by automatic annotation (unreviewed entries).

Member: deoxyhypusine monooxygenase (EC 1.14.99.29). Genes: LIA1 (ACHE_80334S, A0A7R7ZT91)
  [eIF5A protein]-deoxyhypusine + AH2 + O2 = [eIF5A protein]-hypusine + A + H2O [RHEA:14101]
